A KEGG organism pathway
Organism: Corynebacterium freiburgense (Prokaryotes > Bacteria > Actinomycetota > Corynebacterium)
Derived from the reference map by orthology, which does not show that the pathway is active here.

[Reaction sequence 1]
Step 1: L-Serine => O-Acetyl-L-serine. L-Serine + Acetyl-CoA <=> O-Acetyl-L-serine + CoA (R00586, EC 2.3.1.30). Catalysed by serine O-acetyltransferase: cysE (CFREI_11445).
Step 2: O-Acetyl-L-serine + Hydrogen sulfide => L-Cysteine. O-Acetyl-L-serine + Hydrogen sulfide <=> L-Cysteine + Acetate (R00897, EC 2.5.1.47). Catalysed by cysteine synthase: cysK1 (CFREI_11440).

[Further reactions]
3'-Phosphoadenylyl sulfate => Adenylyl sulfate. 3'-Phosphoadenylyl sulfate + H2O <=> Adenylyl sulfate + Orthophosphate (R00508, EC 3.1.3.7). Catalysed by 3'(2'), 5'-bisphosphate nucleotidase: cysQ (CFREI_03770); bifunctional oligoribonuclease and PAP phosphatase NrnA: nrnA (CFREI_08385).
O-Succinyl-L-homoserine + Hydrogen sulfide => Succinate + L-Homocysteine. O-Succinyl-L-homoserine + Hydrogen sulfide <=> L-Homocysteine + Succinate (R01288, EC 2.5.1.48). Catalysed by cystathionine gamma-synthase: metB (CFREI_10825).
Thiosulfate => Sulfite. Thiosulfate + Cyanide ion <=> Sulfite + Thiocyanate (R01931, EC 2.8.1.1). Catalysed by thiosulfate/3-mercaptopyruvate sulfurtransferase: sseA1 (CFREI_02630), sseA2 (CFREI_06315).
L-Homoserine => O-Succinyl-L-homoserine. Succinyl-CoA + L-Homoserine <=> CoA + O-Succinyl-L-homoserine (R01777, EC 2.3.1.46). Catalysed by homoserine O-acetyltransferase/O-succinyltransferase: metX (CFREI_02435).
Alkanesulfonate => Sulfite. Alkanesulfonate + Reduced FMN + Oxygen <=> Aldehyde + FMN + Sulfite + H2O (R07210, EC 1.14.14.5). Catalysed by FMN reductase: ssuE (CFREI_05730).
Methanesulfonic acid => Sulfite. Methanesulfonic acid + Reduced FMN + Oxygen <=> FMN + Sulfite + H2O + Formaldehyde (R10206, EC 1.14.14.34, 1.14.14.5). Catalysed by FMN reductase: ssuE.

This pathway is Sulfur metabolism - Corynebacterium freiburgense.
KEGG pathway cfg00920
Class: Metabolism > Energy metabolism

[Modules complete in this genome]
Cysteine biosynthesis, serine => cysteine (M00021)
